Amino acids and related molecules in Verminephrobacter aporrectodeae subsp tuberculatae At4
Subsystem of EMBL GEMs Verminephrobacter aporrectodeae subsp tuberculatae At4, a genome-scale metabolic model of Verminephrobacter aporrectodeae subsp tuberculatae At4. It holds 6 reactions and 3 genes.
The model file names no subsystems; reactions are grouped by the subsystem or pathway that their identifiers have in BiGG, VMH, KEGG or MetaCyc, so a group may be only a fragment of its pathway.

1. Arginase (ARGN_1), EC 3.5.3.1
   L-Arginine + H2O → Urea + L Ornithine  (cytosol)
   Genes: WP_010106561.1

2. Ornithine carbamoyltransferase (OCBT_1), EC 2.1.3.3
   Carbamoyl phosphate + L Ornithine ⇌ L-Citrulline + H+ + Phosphate  (cytosol)

3. D alanyl aminopeptidase (DAAOP), EC 3.4.13.22
   D-Alanyl-D-alanine + H2O → 2 D-Alanine  (extracellular space)
   Genes: WP_010109555.1

4. Dihydroxy acid dehydratase  2 3 dihydroxy 3 methylpentanoate (DHAD3)
   (R)-2,3-Dihydroxy-3-methylpentanoate → H2O + R 2 Oxo 3 methylpentanoate  (cytosol)
   Genes: WP_010100800.1

5. Isoleucine dehydrogenase (ILEDHr), EC 1.4.1.20, 1.4.1.9
   H2O + L-Isoleucine + NAD+ ⇌ H+ + NADH + Ammonium + R 2 Oxo 3 methylpentanoate  (cytosol)

6. O succinylhomoserine lyase  methanethiol (SHSL3), EC 4.2.99.9
   O-Succinyl-L-homoserine + Methanethiol → H+ + L-Methionine + Succinate  (cytosol)